Galactose metabolism in Thermothielavioides terrestris NRRL 8126

Class: Carbohydrate metabolism. Proteins placed by automatic annotation (unreviewed entries).

Member: galactokinase (EC 2.7.1.6). Genes: THITE_2116120 (G2R072)
  alpha-D-galactose + ATP = alpha-D-galactose 1-phosphate + ADP + H(+) [RHEA:13553]
Member: UDP-glucose--hexose-1-phosphate uridylyltransferase (EC 2.7.7.12). Genes: THITE_2095468 (G2R042)
  alpha-D-galactose 1-phosphate + UDP-alpha-D-glucose = alpha-D-glucose 1-phosphate + UDP-alpha-D-galactose [RHEA:13989]
Member: UDP-glucose 4-epimerase (EC 5.1.3.2). Genes: THITE_2122416 (G2RD24)
  UDP-alpha-D-glucose = UDP-alpha-D-galactose [RHEA:22168]
